# Thhalv10025862m.g targets

Organism: Eutrema salsugineum
Source: PlantRegMap
Method: promoter motif matches that lie in conserved elements or pass the FunTFBS conservation filter

Targets with a functional binding site (FunTFBS) (335):
Thhalv10000007m.g, Thhalv10000058m.g, Thhalv10000120m.g, Thhalv10000236m.g, Thhalv10000418m.g, Thhalv10000838m.g, Thhalv10000843m.g, Thhalv10000956m.g, Thhalv10001087m.g, Thhalv10001208m.g, Thhalv10001277m.g, Thhalv10001302m.g, Thhalv10001343m.g, Thhalv10001357m.g, Thhalv10001530m.g, Thhalv10001643m.g, Thhalv10001774m.g, Thhalv10001778m.g, Thhalv10001849m.g, Thhalv10002026m.g, Thhalv10002199m.g, Thhalv10002434m.g, Thhalv10002595m.g, Thhalv10002625m.g, Thhalv10002819m.g,
Thhalv10002839m.g, Thhalv10002947m.g, Thhalv10003129m.g, Thhalv10003204m.g, Thhalv10003355m.g, Thhalv10003428m.g, Thhalv10003540m.g, Thhalv10003647m.g, Thhalv10003660m.g, Thhalv10003673m.g, Thhalv10003700m.g, Thhalv10003720m.g, Thhalv10003728m.g, Thhalv10003765m.g, Thhalv10003793m.g, Thhalv10003808m.g, Thhalv10003879m.g, Thhalv10003939m.g, Thhalv10003965m.g, Thhalv10004010m.g, Thhalv10004095m.g, Thhalv10004130m.g, Thhalv10004427m.g, Thhalv10004491m.g, Thhalv10004496m.g,
Thhalv10004509m.g, Thhalv10004584m.g, Thhalv10004733m.g, Thhalv10004738m.g, Thhalv10004934m.g, Thhalv10004987m.g, Thhalv10005027m.g, Thhalv10005042m.g, Thhalv10005052m.g, Thhalv10005239m.g, Thhalv10005256m.g, Thhalv10005373m.g, Thhalv10005426m.g, Thhalv10005455m.g, Thhalv10005461m.g, Thhalv10005464m.g, Thhalv10005545m.g, Thhalv10005694m.g, Thhalv10005821m.g, Thhalv10005900m.g, Thhalv10005960m.g, Thhalv10005992m.g, Thhalv10006095m.g, Thhalv10006183m.g, Thhalv10006188m.g,
Thhalv10006327m.g, Thhalv10006440m.g, Thhalv10006482m.g, Thhalv10006638m.g, Thhalv10006677m.g, Thhalv10006858m.g, Thhalv10006944m.g, Thhalv10006956m.g, Thhalv10007045m.g, Thhalv10007058m.g, Thhalv10007073m.g, Thhalv10007257m.g, Thhalv10007261m.g, Thhalv10007293m.g, Thhalv10007360m.g, Thhalv10007372m.g, Thhalv10007405m.g, Thhalv10007409m.g, Thhalv10007475m.g, Thhalv10007646m.g, Thhalv10007745m.g, Thhalv10007907m.g, Thhalv10007982m.g, Thhalv10008055m.g, Thhalv10008134m.g,
Thhalv10008144m.g, Thhalv10008273m.g, Thhalv10008323m.g, Thhalv10008591m.g, Thhalv10008840m.g, Thhalv10008859m.g, Thhalv10008888m.g, Thhalv10008938m.g, Thhalv10009159m.g, Thhalv10009596m.g, Thhalv10009604m.g, Thhalv10009772m.g, Thhalv10009847m.g, Thhalv10010182m.g, Thhalv10010196m.g, Thhalv10010305m.g, Thhalv10010446m.g, Thhalv10010581m.g, Thhalv10010640m.g, Thhalv10010784m.g, Thhalv10010849m.g, Thhalv10010924m.g, Thhalv10011028m.g, Thhalv10011061m.g, Thhalv10011156m.g,
Thhalv10011170m.g, Thhalv10011294m.g, Thhalv10011411m.g, Thhalv10011439m.g, Thhalv10011531m.g, Thhalv10011534m.g, Thhalv10011678m.g, Thhalv10012251m.g, Thhalv10012416m.g, Thhalv10012419m.g, Thhalv10012466m.g, Thhalv10012502m.g, Thhalv10012508m.g, Thhalv10012552m.g, Thhalv10012603m.g, Thhalv10012677m.g, Thhalv10012845m.g, Thhalv10012866m.g, Thhalv10012923m.g, Thhalv10012955m.g, Thhalv10013045m.g, Thhalv10013154m.g, Thhalv10013161m.g, Thhalv10013334m.g, Thhalv10013351m.g,
Thhalv10013481m.g, Thhalv10013550m.g, Thhalv10013633m.g, Thhalv10013668m.g, Thhalv10013699m.g, Thhalv10013798m.g, Thhalv10013940m.g, Thhalv10013967m.g, Thhalv10013996m.g, Thhalv10014150m.g, Thhalv10014152m.g, Thhalv10014167m.g, Thhalv10014227m.g, Thhalv10014398m.g, Thhalv10014607m.g, Thhalv10014612m.g, Thhalv10014639m.g, Thhalv10014833m.g, Thhalv10014835m.g, Thhalv10014851m.g, Thhalv10014978m.g, Thhalv10015097m.g, Thhalv10015320m.g, Thhalv10015550m.g, Thhalv10015611m.g,
Thhalv10015722m.g, Thhalv10015812m.g, Thhalv10015909m.g, Thhalv10015949m.g, Thhalv10016094m.g, Thhalv10016095m.g, Thhalv10016100m.g, Thhalv10016181m.g, Thhalv10016264m.g, Thhalv10016285m.g, Thhalv10016494m.g, Thhalv10016783m.g, Thhalv10016952m.g, Thhalv10016966m.g, Thhalv10017059m.g, Thhalv10017137m.g, Thhalv10017233m.g, Thhalv10017243m.g, Thhalv10017429m.g, Thhalv10017530m.g, Thhalv10017546m.g, Thhalv10017710m.g, Thhalv10017763m.g, Thhalv10017988m.g, Thhalv10018021m.g,
Thhalv10018062m.g, Thhalv10018183m.g, Thhalv10018193m.g, Thhalv10018201m.g, Thhalv10018264m.g, Thhalv10018325m.g, Thhalv10018373m.g, Thhalv10018398m.g, Thhalv10018458m.g, Thhalv10018467m.g, Thhalv10018519m.g, Thhalv10018522m.g, Thhalv10018561m.g, Thhalv10018848m.g, Thhalv10019025m.g, Thhalv10019026m.g, Thhalv10019098m.g, Thhalv10019131m.g, Thhalv10019230m.g, Thhalv10019239m.g, Thhalv10019277m.g, Thhalv10019495m.g, Thhalv10019527m.g, Thhalv10019631m.g, Thhalv10019638m.g,
Thhalv10019781m.g, Thhalv10019786m.g, Thhalv10019824m.g, Thhalv10019862m.g, Thhalv10019863m.g, Thhalv10019869m.g, Thhalv10019879m.g, Thhalv10019903m.g, Thhalv10019904m.g, Thhalv10019983m.g, Thhalv10019988m.g, Thhalv10020137m.g, Thhalv10020154m.g, Thhalv10020169m.g, Thhalv10020176m.g, Thhalv10020276m.g, Thhalv10020390m.g, Thhalv10020485m.g, Thhalv10020559m.g, Thhalv10020597m.g, Thhalv10020643m.g, Thhalv10020725m.g, Thhalv10020803m.g, Thhalv10020864m.g, Thhalv10020969m.g,
Thhalv10021004m.g, Thhalv10021263m.g, Thhalv10021323m.g, Thhalv10021359m.g, Thhalv10021380m.g, Thhalv10021414m.g, Thhalv10021516m.g, Thhalv10021543m.g, Thhalv10021544m.g, Thhalv10021648m.g, Thhalv10021660m.g, Thhalv10021804m.g, Thhalv10022158m.g, Thhalv10022165m.g, Thhalv10022308m.g, Thhalv10022439m.g, Thhalv10022519m.g, Thhalv10022555m.g, Thhalv10022589m.g, Thhalv10022601m.g, Thhalv10022647m.g, Thhalv10022749m.g, Thhalv10022762m.g, Thhalv10022820m.g, Thhalv10023070m.g,
Thhalv10023081m.g, Thhalv10023141m.g, Thhalv10023225m.g, Thhalv10023291m.g, Thhalv10023336m.g, Thhalv10023558m.g, Thhalv10023604m.g, Thhalv10023617m.g, Thhalv10023739m.g, Thhalv10023900m.g, Thhalv10023967m.g, Thhalv10024184m.g, Thhalv10024227m.g, Thhalv10024246m.g, Thhalv10024297m.g, Thhalv10024394m.g, Thhalv10024434m.g, Thhalv10024482m.g, Thhalv10024490m.g, Thhalv10024527m.g, Thhalv10024538m.g, Thhalv10024559m.g, Thhalv10024628m.g, Thhalv10024821m.g, Thhalv10024845m.g,
Thhalv10024865m.g, Thhalv10024937m.g, Thhalv10024993m.g, Thhalv10025017m.g, Thhalv10025276m.g, Thhalv10025468m.g, Thhalv10025588m.g, Thhalv10025618m.g, Thhalv10025654m.g, Thhalv10025796m.g, Thhalv10025875m.g, Thhalv10026036m.g, Thhalv10026100m.g, Thhalv10026108m.g, Thhalv10026197m.g, Thhalv10026342m.g, Thhalv10026394m.g, Thhalv10026407m.g, Thhalv10026461m.g, Thhalv10026462m.g, Thhalv10026573m.g, Thhalv10026630m.g, Thhalv10026677m.g, Thhalv10026811m.g, Thhalv10027335m.g,
Thhalv10027396m.g, Thhalv10027503m.g, Thhalv10028301m.g, Thhalv10028349m.g, Thhalv10028473m.g, Thhalv10028522m.g, Thhalv10028744m.g, Thhalv10028984m.g, Thhalv10029033m.g, Thhalv10029052m.g

Targets with a motif in a conserved element (1259):
Thhalv10003396m.g, Thhalv10005971m.g, Thhalv10018229m.g, Thhalv10004101m.g, Thhalv10000167m.g, Thhalv10021767m.g, Thhalv10001488m.g, Thhalv10020789m.g, Thhalv10012809m.g, Thhalv10025560m.g, Thhalv10019796m.g, Thhalv10020474m.g, Thhalv10004341m.g, Thhalv10005715m.g, Thhalv10012636m.g, Thhalv10005325m.g, Thhalv10024489m.g, Thhalv10021023m.g, Thhalv10018263m.g, Thhalv10016271m.g, Thhalv10011537m.g, Thhalv10009033m.g, Thhalv10004522m.g, Thhalv10006204m.g, Thhalv10002067m.g,
Thhalv10013671m.g, Thhalv10026976m.g, Thhalv10008846m.g, Thhalv10000388m.g, Thhalv10006304m.g, Thhalv10011644m.g, Thhalv10027118m.g, Thhalv10018990m.g, Thhalv10005362m.g, Thhalv10013710m.g, Thhalv10004676m.g, Thhalv10003519m.g, Thhalv10000137m.g, Thhalv10010981m.g, Thhalv10006504m.g, Thhalv10006570m.g, Thhalv10007294m.g, Thhalv10024449m.g, Thhalv10013731m.g, Thhalv10023651m.g, Thhalv10013124m.g, Thhalv10021312m.g, Thhalv10021490m.g, Thhalv10003430m.g, Thhalv10025271m.g,
Thhalv10007930m.g, Thhalv10011215m.g, Thhalv10021026m.g, Thhalv10014107m.g, Thhalv10003629m.g, Thhalv10027047m.g, Thhalv10012891m.g, Thhalv10018029m.g, Thhalv10024777m.g, Thhalv10026051m.g, Thhalv10021920m.g, Thhalv10012609m.g, Thhalv10005184m.g, Thhalv10007532m.g, Thhalv10006645m.g, Thhalv10028857m.g, Thhalv10022379m.g, Thhalv10028782m.g, Thhalv10016398m.g, Thhalv10021296m.g, Thhalv10001498m.g, Thhalv10018483m.g, Thhalv10019139m.g, Thhalv10012194m.g, Thhalv10016252m.g,
Thhalv10020405m.g, Thhalv10004012m.g, Thhalv10004144m.g, Thhalv10004575m.g, Thhalv10028463m.g, Thhalv10005734m.g, Thhalv10021407m.g, Thhalv10018969m.g, Thhalv10002069m.g, Thhalv10017189m.g, Thhalv10022461m.g, Thhalv10005511m.g, Thhalv10012153m.g, Thhalv10021077m.g, Thhalv10028294m.g, Thhalv10012615m.g, Thhalv10025322m.g, Thhalv10023623m.g, Thhalv10010103m.g, Thhalv10006098m.g, Thhalv10028897m.g, Thhalv10008738m.g, Thhalv10028856m.g, Thhalv10010445m.g, Thhalv10008472m.g,
Thhalv10002635m.g, Thhalv10022614m.g, Thhalv10006009m.g, Thhalv10018754m.g, Thhalv10022098m.g, Thhalv10017726m.g, Thhalv10001273m.g, Thhalv10028620m.g, Thhalv10013077m.g, Thhalv10016057m.g, Thhalv10007648m.g, Thhalv10018413m.g, Thhalv10016049m.g, Thhalv10008288m.g, Thhalv10007861m.g, Thhalv10005785m.g, Thhalv10011372m.g, Thhalv10016896m.g, Thhalv10026646m.g, Thhalv10009096m.g, Thhalv10011891m.g, Thhalv10023145m.g, Thhalv10019901m.g, Thhalv10000338m.g, Thhalv10002275m.g,
Thhalv10000009m.g, Thhalv10012661m.g, Thhalv10019085m.g, Thhalv10024069m.g, Thhalv10021157m.g, Thhalv10000456m.g, Thhalv10024681m.g, Thhalv10027193m.g, Thhalv10015110m.g, Thhalv10024959m.g, Thhalv10021715m.g, Thhalv10018393m.g, Thhalv10018163m.g, Thhalv10025622m.g, Thhalv10016143m.g, Thhalv10019159m.g, Thhalv10020241m.g, Thhalv10028843m.g, Thhalv10022792m.g, Thhalv10021527m.g, Thhalv10011370m.g, Thhalv10017305m.g, Thhalv10014829m.g, Thhalv10016117m.g, Thhalv10010498m.g,
Thhalv10025433m.g, Thhalv10004874m.g, Thhalv10021768m.g, Thhalv10013043m.g, Thhalv10000570m.g, Thhalv10004830m.g, Thhalv10000270m.g, Thhalv10016533m.g, Thhalv10018312m.g, Thhalv10002598m.g, Thhalv10026891m.g, Thhalv10007629m.g, Thhalv10006502m.g, Thhalv10016838m.g, Thhalv10014504m.g, Thhalv10005456m.g, Thhalv10003815m.g, Thhalv10008707m.g, Thhalv10010951m.g, Thhalv10028025m.g, Thhalv10001421m.g, Thhalv10028590m.g, Thhalv10006730m.g, Thhalv10000885m.g, Thhalv10016090m.g,
Thhalv10009118m.g, Thhalv10027356m.g, Thhalv10006087m.g, Thhalv10023777m.g, Thhalv10010298m.g, Thhalv10018808m.g, Thhalv10024251m.g, Thhalv10012819m.g, Thhalv10016101m.g, Thhalv10021071m.g, Thhalv10019334m.g, Thhalv10012237m.g, Thhalv10027709m.g, Thhalv10000297m.g, Thhalv10025887m.g, Thhalv10018439m.g, Thhalv10027219m.g, Thhalv10001809m.g, Thhalv10006946m.g, Thhalv10021898m.g, Thhalv10009970m.g, Thhalv10014552m.g, Thhalv10001876m.g, Thhalv10026645m.g, Thhalv10019937m.g,
Thhalv10008443m.g, Thhalv10024961m.g, Thhalv10010548m.g, Thhalv10001294m.g, Thhalv10004692m.g, Thhalv10008894m.g, Thhalv10029059m.g, Thhalv10004582m.g, Thhalv10009707m.g, Thhalv10025086m.g, Thhalv10014252m.g, Thhalv10023592m.g, Thhalv10005824m.g, Thhalv10004449m.g, Thhalv10013008m.g, Thhalv10029315m.g, Thhalv10006844m.g, Thhalv10015733m.g, Thhalv10008133m.g, Thhalv10015810m.g, Thhalv10010909m.g, Thhalv10009421m.g, Thhalv10018391m.g, Thhalv10018096m.g, Thhalv10019130m.g,
Thhalv10007952m.g, Thhalv10021865m.g, Thhalv10000943m.g, Thhalv10007637m.g, Thhalv10022018m.g, Thhalv10023539m.g, Thhalv10014620m.g, Thhalv10005963m.g, Thhalv10023768m.g, Thhalv10023629m.g, Thhalv10020682m.g, Thhalv10018306m.g, Thhalv10004831m.g, Thhalv10006216m.g, Thhalv10003157m.g, Thhalv10021942m.g, Thhalv10012787m.g, Thhalv10027020m.g, Thhalv10024235m.g, Thhalv10010782m.g, Thhalv10021491m.g, Thhalv10009671m.g, Thhalv10019906m.g, Thhalv10014075m.g, Thhalv10026668m.g,
Thhalv10008954m.g, Thhalv10010958m.g, Thhalv10016489m.g, Thhalv10011503m.g, Thhalv10009644m.g, Thhalv10005606m.g, Thhalv10017475m.g, Thhalv10020243m.g, Thhalv10006265m.g, Thhalv10004791m.g, Thhalv10001567m.g, Thhalv10011515m.g, Thhalv10025374m.g, Thhalv10008558m.g, Thhalv10019740m.g, Thhalv10019274m.g, Thhalv10007298m.g, Thhalv10001528m.g, Thhalv10029030m.g, Thhalv10028823m.g, Thhalv10008752m.g, Thhalv10026272m.g, Thhalv10016346m.g, Thhalv10007091m.g, Thhalv10007383m.g,
Thhalv10015028m.g, Thhalv10022658m.g, Thhalv10007837m.g, Thhalv10028063m.g, Thhalv10018950m.g, Thhalv10001791m.g, Thhalv10009825m.g, Thhalv10002543m.g, Thhalv10007582m.g, Thhalv10013700m.g, Thhalv10026321m.g, Thhalv10001927m.g, Thhalv10011490m.g, Thhalv10029025m.g, Thhalv10007573m.g, Thhalv10003852m.g, Thhalv10017783m.g, Thhalv10028221m.g, Thhalv10026581m.g, Thhalv10009951m.g, Thhalv10010160m.g, Thhalv10007025m.g, Thhalv10018260m.g, Thhalv10021383m.g, Thhalv10028085m.g,
Thhalv10017095m.g, Thhalv10011316m.g, Thhalv10021220m.g, Thhalv10003943m.g, Thhalv10027155m.g, Thhalv10022038m.g, Thhalv10015791m.g, Thhalv10027814m.g, Thhalv10026538m.g, Thhalv10012308m.g, Thhalv10002494m.g, Thhalv10010190m.g, Thhalv10017052m.g, Thhalv10002454m.g, Thhalv10015802m.g, Thhalv10019976m.g, Thhalv10010194m.g, Thhalv10014528m.g, Thhalv10017872m.g, Thhalv10007288m.g, Thhalv10027784m.g, Thhalv10020101m.g, Thhalv10005217m.g, Thhalv10020683m.g, Thhalv10001583m.g,
Thhalv10023673m.g, Thhalv10006601m.g, Thhalv10020556m.g, Thhalv10004068m.g, Thhalv10023355m.g, Thhalv10019600m.g, Thhalv10022941m.g, Thhalv10007826m.g, Thhalv10005790m.g, Thhalv10020338m.g, Thhalv10023594m.g, Thhalv10000365m.g, Thhalv10003718m.g, Thhalv10026144m.g, Thhalv10003711m.g, Thhalv10004991m.g, Thhalv10006947m.g, Thhalv10015952m.g, Thhalv10000981m.g, Thhalv10008650m.g, Thhalv10005114m.g, Thhalv10022704m.g, Thhalv10013524m.g, Thhalv10005309m.g, Thhalv10008868m.g,
Thhalv10016442m.g, Thhalv10018098m.g, Thhalv10012400m.g, Thhalv10022585m.g, Thhalv10024585m.g, Thhalv10010777m.g, Thhalv10023612m.g, Thhalv10024604m.g, Thhalv10028044m.g, Thhalv10001456m.g, Thhalv10025946m.g, Thhalv10008878m.g, Thhalv10021097m.g, Thhalv10010582m.g, Thhalv10023826m.g, Thhalv10013373m.g, Thhalv10011277m.g, Thhalv10019455m.g, Thhalv10025914m.g, Thhalv10027581m.g, Thhalv10018541m.g, Thhalv10019343m.g, Thhalv10013484m.g, Thhalv10027627m.g, Thhalv10026187m.g,
Thhalv10016134m.g, Thhalv10008226m.g, Thhalv10010268m.g, Thhalv10014928m.g, Thhalv10007540m.g, Thhalv10021563m.g, Thhalv10024471m.g, Thhalv10020660m.g, Thhalv10026366m.g, Thhalv10007183m.g, Thhalv10016033m.g, Thhalv10012890m.g, Thhalv10017472m.g, Thhalv10004138m.g, Thhalv10008793m.g, Thhalv10003931m.g, Thhalv10013841m.g, Thhalv10020397m.g, Thhalv10007428m.g, Thhalv10013997m.g, Thhalv10001019m.g, Thhalv10019561m.g, Thhalv10001078m.g, Thhalv10018951m.g, Thhalv10020476m.g,
Thhalv10004404m.g, Thhalv10023448m.g, Thhalv10021243m.g, Thhalv10017367m.g, Thhalv10007716m.g, Thhalv10018132m.g, Thhalv10014295m.g, Thhalv10026220m.g, Thhalv10005259m.g, Thhalv10005927m.g, Thhalv10006694m.g, Thhalv10029472m.g, Thhalv10007106m.g, Thhalv10010411m.g, Thhalv10001556m.g, Thhalv10004265m.g, Thhalv10009737m.g, Thhalv10003627m.g, Thhalv10004839m.g, Thhalv10023609m.g, Thhalv10008490m.g, Thhalv10026588m.g, Thhalv10013457m.g, Thhalv10025508m.g, Thhalv10010952m.g,
Thhalv10004197m.g, Thhalv10014640m.g, Thhalv10010448m.g, Thhalv10020561m.g, Thhalv10022652m.g, Thhalv10018491m.g, Thhalv10013122m.g, Thhalv10001258m.g, Thhalv10020073m.g, Thhalv10010108m.g, Thhalv10007232m.g, Thhalv10012545m.g, Thhalv10015071m.g, Thhalv10020408m.g, Thhalv10012783m.g, Thhalv10025068m.g, Thhalv10014626m.g, Thhalv10007371m.g, Thhalv10004913m.g, Thhalv10022776m.g, Thhalv10018983m.g, Thhalv10020636m.g, Thhalv10007545m.g, Thhalv10017014m.g, Thhalv10001733m.g,
Thhalv10017380m.g, Thhalv10026090m.g, Thhalv10017177m.g, Thhalv10027483m.g, Thhalv10021810m.g, Thhalv10015969m.g, Thhalv10024580m.g, Thhalv10026610m.g, Thhalv10027320m.g, Thhalv10024552m.g, Thhalv10002440m.g, Thhalv10009696m.g, Thhalv10015815m.g, Thhalv10018994m.g, Thhalv10012652m.g, Thhalv10004260m.g, Thhalv10009195m.g, Thhalv10010367m.g, Thhalv10021003m.g, Thhalv10026018m.g, Thhalv10002492m.g, Thhalv10010170m.g, Thhalv10028757m.g, Thhalv10009436m.g, Thhalv10001749m.g,
Thhalv10028370m.g, Thhalv10017217m.g, Thhalv10001804m.g, Thhalv10006579m.g, Thhalv10009402m.g, Thhalv10020013m.g, Thhalv10020471m.g, Thhalv10015798m.g, Thhalv10004678m.g, Thhalv10019806m.g, Thhalv10013735m.g, Thhalv10018189m.g, Thhalv10028542m.g, Thhalv10019940m.g, Thhalv10010914m.g, Thhalv10002675m.g, Thhalv10005448m.g, Thhalv10021164m.g, Thhalv10004757m.g, Thhalv10014122m.g, Thhalv10006695m.g, Thhalv10021799m.g, Thhalv10026250m.g, Thhalv10017882m.g, Thhalv10008467m.g,
Thhalv10003706m.g, Thhalv10009731m.g, Thhalv10021259m.g, Thhalv10020133m.g, Thhalv10001175m.g, Thhalv10021361m.g, Thhalv10014736m.g, Thhalv10014432m.g, Thhalv10026676m.g, Thhalv10011023m.g, Thhalv10008053m.g, Thhalv10001284m.g, Thhalv10006239m.g, Thhalv10012720m.g, Thhalv10016173m.g, Thhalv10000085m.g, Thhalv10013195m.g, Thhalv10019207m.g, Thhalv10010201m.g, Thhalv10002707m.g, Thhalv10003967m.g, Thhalv10006048m.g, Thhalv10025348m.g, Thhalv10023098m.g, Thhalv10015774m.g,
Thhalv10011393m.g, Thhalv10022716m.g, Thhalv10017560m.g, Thhalv10009041m.g, Thhalv10027995m.g, Thhalv10018180m.g, Thhalv10018397m.g, Thhalv10010283m.g, Thhalv10004191m.g, Thhalv10020015m.g, Thhalv10003181m.g, Thhalv10022572m.g, Thhalv10013104m.g, Thhalv10005800m.g, Thhalv10004485m.g, Thhalv10021197m.g, Thhalv10004442m.g, Thhalv10008200m.g, Thhalv10022203m.g, Thhalv10018320m.g, Thhalv10009443m.g, Thhalv10018206m.g, Thhalv10023456m.g, Thhalv10018279m.g, Thhalv10010310m.g,
Thhalv10012953m.g, Thhalv10012678m.g, Thhalv10026170m.g, Thhalv10004836m.g, Thhalv10001529m.g, Thhalv10007614m.g, Thhalv10022246m.g, Thhalv10023776m.g, Thhalv10017191m.g, Thhalv10029490m.g, Thhalv10001359m.g, Thhalv10011454m.g, Thhalv10005590m.g, Thhalv10016414m.g, Thhalv10018370m.g, Thhalv10009985m.g, Thhalv10007808m.g, Thhalv10005356m.g, Thhalv10020874m.g, Thhalv10021226m.g, Thhalv10007160m.g, Thhalv10002071m.g, Thhalv10002095m.g, Thhalv10012777m.g, Thhalv10020851m.g,
Thhalv10008150m.g, Thhalv10002616m.g, Thhalv10000227m.g, Thhalv10011191m.g, Thhalv10007504m.g, Thhalv10009626m.g, Thhalv10007357m.g, Thhalv10028570m.g, Thhalv10006737m.g, Thhalv10026528m.g, Thhalv10006173m.g, Thhalv10015067m.g, Thhalv10003865m.g, Thhalv10010015m.g, Thhalv10023240m.g, Thhalv10001807m.g, Thhalv10023125m.g, Thhalv10007608m.g, Thhalv10028700m.g, Thhalv10012411m.g, Thhalv10017930m.g, Thhalv10014876m.g, Thhalv10008679m.g, Thhalv10017454m.g, Thhalv10013308m.g,
Thhalv10014006m.g, Thhalv10021373m.g, Thhalv10022464m.g, Thhalv10027281m.g, Thhalv10019233m.g, Thhalv10009143m.g, Thhalv10000221m.g, Thhalv10004006m.g, Thhalv10010059m.g, Thhalv10010221m.g, Thhalv10006012m.g, Thhalv10004346m.g, Thhalv10009418m.g, Thhalv10021249m.g, Thhalv10008298m.g, Thhalv10019107m.g, Thhalv10021010m.g, Thhalv10026375m.g, Thhalv10005054m.g, Thhalv10021809m.g, Thhalv10007575m.g, Thhalv10009713m.g, Thhalv10025662m.g, Thhalv10026232m.g, Thhalv10021264m.g,
Thhalv10029049m.g, Thhalv10002719m.g, Thhalv10018501m.g, Thhalv10006987m.g, Thhalv10004388m.g, Thhalv10008907m.g, Thhalv10028417m.g, Thhalv10008293m.g, Thhalv10026968m.g, Thhalv10014837m.g, Thhalv10008201m.g, Thhalv10008437m.g, Thhalv10020815m.g, Thhalv10004200m.g, Thhalv10029081m.g, Thhalv10024139m.g, Thhalv10013477m.g, Thhalv10010460m.g, Thhalv10006692m.g, Thhalv10012528m.g, Thhalv10019421m.g, Thhalv10007576m.g, Thhalv10005280m.g, Thhalv10009178m.g, Thhalv10004167m.g,
Thhalv10011171m.g, Thhalv10020178m.g, Thhalv10011632m.g, Thhalv10019665m.g, Thhalv10029017m.g, Thhalv10013364m.g, Thhalv10011551m.g, Thhalv10004293m.g, Thhalv10001283m.g, Thhalv10015040m.g, Thhalv10017881m.g, Thhalv10017068m.g, Thhalv10000865m.g, Thhalv10006150m.g, Thhalv10006526m.g, Thhalv10014032m.g, Thhalv10004137m.g, Thhalv10001551m.g, Thhalv10021503m.g, Thhalv10008478m.g, Thhalv10008520m.g, Thhalv10011054m.g, Thhalv10000028m.g, Thhalv10021184m.g, Thhalv10013569m.g,
Thhalv10010594m.g, Thhalv10004392m.g, Thhalv10006924m.g, Thhalv10007076m.g, Thhalv10001457m.g, Thhalv10010349m.g, Thhalv10028465m.g, Thhalv10025856m.g, Thhalv10026034m.g, Thhalv10007517m.g, Thhalv10028574m.g, Thhalv10011571m.g, Thhalv10011340m.g, Thhalv10004693m.g, Thhalv10019411m.g, Thhalv10026843m.g, Thhalv10001912m.g, Thhalv10026563m.g, Thhalv10019196m.g, Thhalv10022236m.g, Thhalv10011359m.g, Thhalv10004709m.g, Thhalv10014808m.g, Thhalv10014336m.g, Thhalv10026440m.g,
Thhalv10005335m.g, Thhalv10020062m.g, Thhalv10014592m.g, Thhalv10019896m.g, Thhalv10013830m.g, Thhalv10024746m.g, Thhalv10008642m.g, Thhalv10017135m.g, Thhalv10020033m.g, Thhalv10019462m.g, Thhalv10018668m.g, Thhalv10026280m.g, Thhalv10028148m.g, Thhalv10010075m.g, Thhalv10017984m.g, Thhalv10013921m.g, Thhalv10020212m.g, Thhalv10012942m.g, Thhalv10000979m.g, Thhalv10024923m.g, Thhalv10008209m.g, Thhalv10029271m.g, Thhalv10018005m.g, Thhalv10024189m.g, Thhalv10004765m.g,
Thhalv10007060m.g, Thhalv10027270m.g, Thhalv10005478m.g, Thhalv10029281m.g, Thhalv10021215m.g, Thhalv10027613m.g, Thhalv10017070m.g, Thhalv10015370m.g, Thhalv10016407m.g, Thhalv10021697m.g, Thhalv10006450m.g, Thhalv10026969m.g, Thhalv10014756m.g, Thhalv10005794m.g, Thhalv10007287m.g, Thhalv10018817m.g, Thhalv10023720m.g, Thhalv10016998m.g, Thhalv10017765m.g, Thhalv10000556m.g, Thhalv10028262m.g, Thhalv10017703m.g, Thhalv10010040m.g, Thhalv10027091m.g, Thhalv10012478m.g,
Thhalv10016538m.g, Thhalv10006276m.g, Thhalv10016390m.g, Thhalv10013851m.g, Thhalv10025966m.g, Thhalv10028537m.g, Thhalv10015711m.g, Thhalv10015544m.g, Thhalv10013615m.g, Thhalv10027072m.g, Thhalv10008904m.g, Thhalv10002680m.g, Thhalv10009781m.g, Thhalv10008245m.g, Thhalv10009619m.g, Thhalv10004944m.g, Thhalv10017027m.g, Thhalv10008352m.g, Thhalv10014941m.g, Thhalv10018581m.g, Thhalv10017990m.g, Thhalv10023053m.g, Thhalv10000754m.g, Thhalv10001641m.g, Thhalv10006788m.g,
Thhalv10013910m.g, Thhalv10004994m.g, Thhalv10010197m.g, Thhalv10020220m.g, Thhalv10015844m.g, Thhalv10006846m.g, Thhalv10022174m.g, Thhalv10009325m.g, Thhalv10024528m.g, Thhalv10019211m.g, Thhalv10020730m.g, Thhalv10027399m.g, Thhalv10007389m.g, Thhalv10028584m.g, Thhalv10024648m.g, Thhalv10027315m.g, Thhalv10015202m.g, Thhalv10003779m.g, Thhalv10002010m.g, Thhalv10019145m.g, Thhalv10006701m.g, Thhalv10013362m.g, Thhalv10006665m.g, Thhalv10024402m.g, Thhalv10021327m.g,
Thhalv10006958m.g, Thhalv10005192m.g, Thhalv10021751m.g, Thhalv10029529m.g, Thhalv10002626m.g, Thhalv10008690m.g, Thhalv10008099m.g, Thhalv10001493m.g, Thhalv10010237m.g, Thhalv10021632m.g, Thhalv10008006m.g, Thhalv10008121m.g, Thhalv10029172m.g, Thhalv10011996m.g, Thhalv10007867m.g, Thhalv10021117m.g, Thhalv10012585m.g, Thhalv10023564m.g, Thhalv10015891m.g, Thhalv10021877m.g, Thhalv10018241m.g, Thhalv10010850m.g, Thhalv10022087m.g, Thhalv10002135m.g, Thhalv10016747m.g,
Thhalv10011162m.g, Thhalv10020435m.g, Thhalv10026095m.g, Thhalv10019580m.g, Thhalv10000276m.g, Thhalv10012736m.g, Thhalv10010337m.g, Thhalv10028768m.g, Thhalv10021141m.g, Thhalv10025993m.g, Thhalv10001802m.g, Thhalv10018219m.g, Thhalv10000573m.g, Thhalv10015388m.g, Thhalv10009062m.g, Thhalv10027951m.g, Thhalv10024986m.g, Thhalv10009808m.g, Thhalv10026587m.g, Thhalv10018051m.g, Thhalv10018802m.g, Thhalv10024200m.g, Thhalv10004703m.g, Thhalv10025794m.g, Thhalv10018351m.g,
Thhalv10020779m.g, Thhalv10005255m.g, Thhalv10016322m.g, Thhalv10025032m.g, Thhalv10024004m.g, Thhalv10024634m.g, Thhalv10014142m.g, Thhalv10028743m.g, Thhalv10028980m.g, Thhalv10016764m.g, Thhalv10022630m.g, Thhalv10014875m.g, Thhalv10028436m.g, Thhalv10013887m.g, Thhalv10014046m.g, Thhalv10011161m.g, Thhalv10025407m.g, Thhalv10012087m.g, Thhalv10000627m.g, Thhalv10020685m.g, Thhalv10019108m.g, Thhalv10012457m.g, Thhalv10026434m.g, Thhalv10004401m.g, Thhalv10012517m.g,
Thhalv10008785m.g, Thhalv10020692m.g, Thhalv10000909m.g, Thhalv10006495m.g, Thhalv10020901m.g, Thhalv10028762m.g, Thhalv10002944m.g, Thhalv10000870m.g, Thhalv10020828m.g, Thhalv10011000m.g, Thhalv10010065m.g, Thhalv10005880m.g, Thhalv10023507m.g, Thhalv10004636m.g, Thhalv10024374m.g, Thhalv10025644m.g, Thhalv10022040m.g, Thhalv10005407m.g, Thhalv10009296m.g, Thhalv10008688m.g, Thhalv10012715m.g, Thhalv10007923m.g, Thhalv10015458m.g, Thhalv10011301m.g, Thhalv10007491m.g,
Thhalv10022785m.g, Thhalv10012894m.g, Thhalv10019201m.g, Thhalv10021448m.g, Thhalv10028937m.g, Thhalv10003618m.g, Thhalv10010212m.g, Thhalv10004340m.g, Thhalv10010433m.g, Thhalv10008324m.g, Thhalv10012920m.g, Thhalv10011639m.g, Thhalv10001534m.g, Thhalv10001293m.g, Thhalv10003924m.g, Thhalv10007725m.g, Thhalv10005286m.g, Thhalv10018303m.g, Thhalv10018989m.g, Thhalv10013842m.g, Thhalv10024413m.g, Thhalv10024261m.g, Thhalv10017474m.g, Thhalv10022319m.g, Thhalv10003368m.g,
Thhalv10010807m.g, Thhalv10006096m.g, Thhalv10028386m.g, Thhalv10002672m.g, Thhalv10023872m.g, Thhalv10014276m.g, Thhalv10005797m.g, Thhalv10011815m.g, Thhalv10028641m.g, Thhalv10023397m.g, Thhalv10003016m.g, Thhalv10000391m.g, Thhalv10020817m.g, Thhalv10004321m.g, Thhalv10026176m.g, Thhalv10013654m.g, Thhalv10024400m.g, Thhalv10014512m.g, Thhalv10017735m.g, Thhalv10004295m.g, Thhalv10024455m.g, Thhalv10005976m.g, Thhalv10015196m.g, Thhalv10029450m.g, Thhalv10026361m.g,
Thhalv10008791m.g, Thhalv10014060m.g, Thhalv10020956m.g, Thhalv10016754m.g, Thhalv10009015m.g, Thhalv10015629m.g, Thhalv10001716m.g, Thhalv10001611m.g, Thhalv10025027m.g, Thhalv10024708m.g, Thhalv10001773m.g, Thhalv10013113m.g, Thhalv10009046m.g, Thhalv10013588m.g, Thhalv10021482m.g, Thhalv10004188m.g, Thhalv10012516m.g, Thhalv10020482m.g, Thhalv10000194m.g, Thhalv10005600m.g, Thhalv10025783m.g, Thhalv10006055m.g, Thhalv10020707m.g, Thhalv10022476m.g, Thhalv10002579m.g,
Thhalv10013440m.g, Thhalv10028284m.g, Thhalv10014473m.g, Thhalv10029015m.g, Thhalv10022058m.g, Thhalv10008513m.g, Thhalv10021941m.g, Thhalv10016683m.g, Thhalv10012374m.g, Thhalv10018309m.g, Thhalv10006410m.g, Thhalv10012905m.g, Thhalv10010148m.g, Thhalv10013314m.g, Thhalv10001415m.g, Thhalv10024252m.g, Thhalv10024900m.g, Thhalv10021229m.g, Thhalv10019669m.g, Thhalv10022839m.g, Thhalv10014355m.g, Thhalv10019051m.g, Thhalv10011512m.g, Thhalv10007219m.g, Thhalv10024555m.g,
Thhalv10012619m.g, Thhalv10001730m.g, Thhalv10027549m.g, Thhalv10000731m.g, Thhalv10019885m.g, Thhalv10013378m.g, Thhalv10016520m.g, Thhalv10028160m.g, Thhalv10020690m.g, Thhalv10009686m.g, Thhalv10016711m.g, Thhalv10013757m.g, Thhalv10018756m.g, Thhalv10010779m.g, Thhalv10000879m.g, Thhalv10005107m.g, Thhalv10027319m.g, Thhalv10004281m.g, Thhalv10021242m.g, Thhalv10005591m.g, Thhalv10000739m.g, Thhalv10002449m.g, Thhalv10006499m.g, Thhalv10029407m.g, Thhalv10016993m.g,
Thhalv10026942m.g, Thhalv10022493m.g, Thhalv10004626m.g, Thhalv10010423m.g, Thhalv10016964m.g, Thhalv10015861m.g, Thhalv10023043m.g, Thhalv10025196m.g, Thhalv10005395m.g, Thhalv10002073m.g, Thhalv10022979m.g, Thhalv10022947m.g, Thhalv10027641m.g, Thhalv10006867m.g, Thhalv10026260m.g, Thhalv10009321m.g, Thhalv10023899m.g, Thhalv10028144m.g, Thhalv10010007m.g, Thhalv10014094m.g, Thhalv10020072m.g, Thhalv10010841m.g, Thhalv10012818m.g, Thhalv10010064m.g, Thhalv10018864m.g,
Thhalv10002433m.g, Thhalv10001372m.g, Thhalv10006361m.g, Thhalv10020858m.g, Thhalv10025610m.g, Thhalv10023405m.g, Thhalv10021676m.g, Thhalv10021801m.g, Thhalv10008269m.g, Thhalv10022167m.g, Thhalv10026009m.g, Thhalv10010119m.g, Thhalv10003773m.g, Thhalv10019881m.g, Thhalv10005272m.g, Thhalv10014531m.g, Thhalv10027216m.g, Thhalv10023366m.g, Thhalv10011357m.g, Thhalv10027268m.g, Thhalv10019930m.g, Thhalv10025220m.g, Thhalv10002411m.g, Thhalv10029403m.g, Thhalv10026920m.g,
Thhalv10022042m.g, Thhalv10006144m.g, Thhalv10000830m.g, Thhalv10002374m.g, Thhalv10013295m.g, Thhalv10018920m.g, Thhalv10017983m.g, Thhalv10014439m.g, Thhalv10026317m.g, Thhalv10016347m.g, Thhalv10015871m.g, Thhalv10008942m.g, Thhalv10017086m.g, Thhalv10006612m.g, Thhalv10023992m.g, Thhalv10001247m.g, Thhalv10020251m.g, Thhalv10020324m.g, Thhalv10003310m.g, Thhalv10005191m.g, Thhalv10012503m.g, Thhalv10006275m.g, Thhalv10016358m.g, Thhalv10013666m.g, Thhalv10014135m.g,
Thhalv10020825m.g, Thhalv10006080m.g, Thhalv10016989m.g, Thhalv10014012m.g, Thhalv10019876m.g, Thhalv10021435m.g, Thhalv10005854m.g, Thhalv10016179m.g, Thhalv10019793m.g, Thhalv10010577m.g, Thhalv10003905m.g, Thhalv10003869m.g, Thhalv10007831m.g, Thhalv10015395m.g, Thhalv10018443m.g, Thhalv10021159m.g, Thhalv10006747m.g, Thhalv10016654m.g, Thhalv10015650m.g, Thhalv10002053m.g, Thhalv10002172m.g, Thhalv10002683m.g, Thhalv10008395m.g, Thhalv10000637m.g, Thhalv10022575m.g,
Thhalv10024494m.g, Thhalv10010312m.g, Thhalv10019788m.g, Thhalv10027262m.g, Thhalv10012596m.g, Thhalv10000907m.g, Thhalv10013189m.g, Thhalv10025657m.g, Thhalv10013545m.g, Thhalv10013728m.g, Thhalv10008194m.g, Thhalv10011415m.g, Thhalv10013906m.g, Thhalv10024609m.g, Thhalv10021391m.g, Thhalv10028952m.g, Thhalv10000857m.g, Thhalv10015229m.g, Thhalv10005369m.g, Thhalv10018004m.g, Thhalv10009362m.g, Thhalv10002018m.g, Thhalv10027830m.g, Thhalv10004759m.g, Thhalv10001455m.g,
Thhalv10015965m.g, Thhalv10026158m.g, Thhalv10012616m.g, Thhalv10005662m.g, Thhalv10024215m.g, Thhalv10022396m.g, Thhalv10026097m.g, Thhalv10011065m.g, Thhalv10002599m.g, Thhalv10001098m.g, Thhalv10028364m.g, Thhalv10028864m.g, Thhalv10001599m.g, Thhalv10017502m.g, Thhalv10013155m.g, Thhalv10001155m.g, Thhalv10006348m.g, Thhalv10025164m.g, Thhalv10021379m.g, Thhalv10013819m.g, Thhalv10002403m.g, Thhalv10024108m.g, Thhalv10028095m.g, Thhalv10002843m.g, Thhalv10004358m.g,
Thhalv10003294m.g, Thhalv10028842m.g, Thhalv10008051m.g, Thhalv10013538m.g, Thhalv10023654m.g, Thhalv10027899m.g, Thhalv10000819m.g, Thhalv10009964m.g, Thhalv10001586m.g, Thhalv10021999m.g, Thhalv10005777m.g, Thhalv10024425m.g, Thhalv10009520m.g, Thhalv10000774m.g, Thhalv10025186m.g, Thhalv10011274m.g, Thhalv10019840m.g, Thhalv10015577m.g, Thhalv10003527m.g, Thhalv10009838m.g, Thhalv10028426m.g, Thhalv10028338m.g, Thhalv10014828m.g, Thhalv10023525m.g, Thhalv10021682m.g,
Thhalv10021966m.g, Thhalv10003601m.g, Thhalv10008970m.g, Thhalv10017356m.g, Thhalv10003154m.g, Thhalv10010243m.g, Thhalv10018430m.g, Thhalv10023633m.g, Thhalv10008595m.g, Thhalv10018759m.g, Thhalv10000180m.g, Thhalv10016319m.g, Thhalv10004205m.g, Thhalv10003262m.g, Thhalv10007968m.g, Thhalv10029427m.g, Thhalv10017892m.g, Thhalv10012711m.g, Thhalv10000795m.g, Thhalv10017647m.g, Thhalv10002997m.g, Thhalv10021375m.g, Thhalv10019986m.g, Thhalv10020894m.g, Thhalv10029374m.g,
Thhalv10010585m.g, Thhalv10012753m.g, Thhalv10019240m.g, Thhalv10022581m.g, Thhalv10005955m.g, Thhalv10019658m.g, Thhalv10027657m.g, Thhalv10006100m.g, Thhalv10027572m.g, Thhalv10006552m.g, Thhalv10025344m.g, Thhalv10013075m.g, Thhalv10020293m.g, Thhalv10006389m.g, Thhalv10013807m.g, Thhalv10016776m.g, Thhalv10020381m.g, Thhalv10014088m.g, Thhalv10016386m.g, Thhalv10021142m.g, Thhalv10002446m.g, Thhalv10019475m.g, Thhalv10027059m.g, Thhalv10016362m.g, Thhalv10013981m.g,
Thhalv10025541m.g, Thhalv10003796m.g, Thhalv10024270m.g, Thhalv10012806m.g, Thhalv10016668m.g, Thhalv10013183m.g, Thhalv10020109m.g, Thhalv10002573m.g, Thhalv10001399m.g
